Reactions with no subsystem in Penicillium arizonense (part 2 of 11)
Subsystem of Parizonense (Penicillium-GEMs), a genome-scale metabolic model of Penicillium arizonense. It holds 2438 reactions and 1827 genes.

196. malonyl CoA-acyl carrier protein transacylase
   a holo-[acyl-carrier protein] + malonyl-CoA <=> CoA + a malonyl-[acp]  (CCO-CYTOSOL)
   Genes: PENSP9T00000000299 or PENSP9T00000009587

197. no name ENZRXN3O-930
   an acetyl-[acp] + a malonyl-[acp] + H+ => a holo-[acyl-carrier protein] + an acetoacetyl-[acp] + CO2  (CCO-CYTOSOL)
   Genes: PENSP9T00000005391 or PENSP9T00000010371 or PENSP9T00000010908

198. [ACP]acetyltransferase
   a holo-[acyl-carrier protein] + heptadecanoyl-CoA <=> CoA + a heptodecanoyl-[acp]  (CCO-CYTOSOL)
   Genes: PENSP9T00000000299 or PENSP9T00000009587

199. enoyl-ACP reductase
   a heptodecanoyl-[acp] + NADP+ <=> trans-heptadec-2-enoyl-[acp] + NADPH  (CCO-CYTOSOL)
   Genes: PENSP9T00000000299 or PENSP9T00000009587

200. 3-hydroxypalmitoyl-[acyl-carrier-protein] dehydratase
   3-hydroxyheptadecanoyl-[acp] <=> trans-heptadec-2-enoyl-[acp] + H2O  (CCO-CYTOSOL)
   Genes: PENSP9T00000000299 or PENSP9T00000009587

201. stearoyl-CoA 9-desaturase
   a heptodecanoyl-[acp] + NADH + oxygen => heptadecenoyl-[acp] + NAD+ + 2 H2O  (CCO-CYTOSOL)
   Genes: PENSP9T00000003813 or PENSP9T00000008968

202. acyl-ACP-hydrolase
   a heptodecanoyl-[acp] + H2O => a holo-[acyl-carrier protein] + heptadecanoate  (CCO-CYTOSOL)
   Genes: PENSP9T00000000299 or PENSP9T00000009587

203. [ACP]acetyltransferase
   a holo-[acyl-carrier protein] + 6-trans-tridecenoyl-CoA <=> tridecanoyl-[acp] + CoA  (CCO-CYTOSOL)
   Genes: PENSP9T00000000299 or PENSP9T00000009587

204. enoyl-ACP reductase
   tridecanoyl-[acp] + NADP+ <=> trans-tridec-2-enoyl-[acp] + NADPH  (CCO-CYTOSOL)
   Genes: PENSP9T00000000299 or PENSP9T00000009587

205. 3-hydroxypalmitoyl-[acyl-carrier-protein] dehydratase
   3-hydroxytridecanoyl-[acp] <=> trans-tridec-2-enoyl-[acp] + H2O  (CCO-CYTOSOL)
   Genes: PENSP9T00000000299 or PENSP9T00000009587

206. acyl-ACP-hydrolase
   tridecanoyl-[acp] + H2O => a holo-[acyl-carrier protein] + tridecanoate  (CCO-CYTOSOL)
   Genes: PENSP9T00000000299 or PENSP9T00000009587

207. no name ENZRXN3O-3
   acetyl-CoA + a holo-[acyl-carrier protein] => an acetyl-[acp] + CoA  (CCO-CYTOSOL)
   Genes: PENSP9T00000000299 or PENSP9T00000009587

208. [ACP]acetyltransferase
   a holo-[acyl-carrier protein] + (9Z,12E)-hexadecadienoyl-CoA <=> a (2E,7Z)-hexadeca-2,7-dienoyl-[acp] + CoA  (CCO-CYTOSOL)
   Genes: PENSP9T00000000299 or PENSP9T00000009587

209. acyl-ACP-hydrolase
   a (2E,7Z)-hexadeca-2,7-dienoyl-[acp] + H2O => a holo-[acyl-carrier protein] + (7Z,10Z)-hexadecadienoate  (CCO-CYTOSOL)
   Genes: PENSP9T00000000299 or PENSP9T00000009587

210. [ACP]acetyltransferase
   a holo-[acyl-carrier protein] + 9-cis, 11-trans-octadecadienoyl-CoA <=> octadecadienoyl-[acp] + CoA  (CCO-CYTOSOL)
   Genes: PENSP9T00000000299 or PENSP9T00000009587

211. acyl-ACP-hydrolase
   octadecadienoyl-[acp] + H2O => a holo-[acyl-carrier protein] + (9Z,12E)-octadecadienoate  (CCO-CYTOSOL)
   Genes: PENSP9T00000000299 or PENSP9T00000009587

212. no name ENZRXN-24055
   a holo-[acyl-carrier protein] + 9 malonyl-CoA + 9 H+ => 9 CO2 + 9 CoA + nonadecane-2,4,6,8,10,12,14,16,18-nononyl-[acp]  (CCO-CYTOSOL)
   Genes: PENSP9T00000007301

213. no name ENZRXN-24102
   nonadecane-2,4,6,8,10,12,14,16,18-nononyl-[acp] => 2-[4-(2,4-dihydroxy-6-methylphenyl)-2,4-dioxobutyl]-4,6-dihydroxybenzoyl-[acp] + 2 H2O  (CCO-CYTOSOL)
   Genes: unknown gene

214. no name ENZRXN-24103
   2-[4-(2,4-dihydroxy-6-methylphenyl)-2,4-dioxobutyl]-4,6-dihydroxybenzoyl-[acp] => a holo-[acyl-carrier protein] + bikisocoumarin  (CCO-CYTOSOL)
   Genes: unknown gene

215. no name ENZRXN-23806
   a holo-[acyl-carrier protein] + ATP + 2-aminoisobutyrate => AMP + a 2-aminoisobutanoyl-[acp] + diphosphate  (CCO-CYTOSOL)
   Genes: PENSP9T00000004428

216. no name ENZRXN-24032
   acetyl-CoA + a holo-[acyl-carrier protein] + 6 malonyl-CoA + 6 H+ => 6 CO2 + 7 CoA + pentadecane-2,4,6,8,10,12,14-heptonyl-[acp]  (CCO-CYTOSOL)
   Genes: PENSP9T00000010170

217. no name ENZRXN-24052
   pentadecane-2,4,6,8,10,12,14-heptonyl-[acp] + NAD(P)H + H+ => a holo-[acyl-carrier protein] + 6-O-demethylfusarubinaldehyde + NAD(P)+ + 2 H2O  (CCO-CYTOSOL)
   Genes: PENSP9T00000010170

218. [ACP]acetyltransferase
   a holo-[acyl-carrier protein] + icosanoyl-CoA <=> an arachidoyl-[acp] + CoA  (CCO-CYTOSOL)
   Genes: PENSP9T00000000299 or PENSP9T00000009587

219. acyl-ACP-hydrolase
   an arachidoyl-[acp] + H2O => a holo-[acyl-carrier protein] + arachidate  (CCO-CYTOSOL)
   Genes: PENSP9T00000000299 or PENSP9T00000009587

220. acetyl coenzyme A-acyl-carrier-protein transacylase
   a holo-[acyl-carrier protein] + propanoyl-CoA => CoA + a propanoyl-[acp]  (CCO-CYTOSOL)
   Genes: PENSP9T00000000299 or PENSP9T00000009587

221. 3-oxoacyl-[acyl-carrier-protein] synthase
   a malonyl-[acp] + a propanoyl-[acp] => a holo-[acyl-carrier protein] + 3-oxopentanoyl-[acp] + CO2  (CCO-CYTOSOL)
   Genes: PENSP9T00000005391 or PENSP9T00000010371

222. [ACP]acetyltransferase
   a holo-[acyl-carrier protein] + pentadecanoyl-CoA <=> pentadecanoyl-[acp] + CoA  (CCO-CYTOSOL)
   Genes: PENSP9T00000000299 or PENSP9T00000009587

223. enoyl-ACP reductase
   pentadecanoyl-[acp] + NADP+ <=> trans-pentadec-2-enoyl-[acp] + NADPH  (CCO-CYTOSOL)
   Genes: PENSP9T00000000299 or PENSP9T00000009587

224. 3-hydroxypalmitoyl-[acyl-carrier-protein] dehydratase
   3-hydroxypentadecanoyl-[acp] <=> trans-pentadec-2-enoyl-[acp] + H2O  (CCO-CYTOSOL)
   Genes: PENSP9T00000000299 or PENSP9T00000009587

225. 3-oxoacyl-[acyl-carrier-protein] synthase
   pentadecanoyl-[acp] + a malonyl-[acp] => a holo-[acyl-carrier protein] + 3-oxoheptadecanoyl-[acp] + CO2  (CCO-CYTOSOL)
   Genes: PENSP9T00000005391 or PENSP9T00000010371

226. [ACP]acetyltransferase
   a holo-[acyl-carrier protein] + an acyl-CoA <=> an acyl-[acyl-carrier protein] + CoA  (CCO-CYTOSOL)
   Genes: PENSP9T00000000299 or PENSP9T00000009587

227. acyl-ACP-hydrolase
   an acyl-[acyl-carrier protein] + H2O => a holo-[acyl-carrier protein] + a fatty acid  (CCO-CYTOSOL)
   Genes: PENSP9T00000000299 or PENSP9T00000009587

228. long-chain-fatty-acid-CoA ligase
   ATP + CoA + a fatty acid => an acyl-CoA + AMP + diphosphate  (CCO-CYTOSOL)
   Genes: PENSP9T00000012445

229. no name SPHINGOSINE-N-ACYLTRANSFERASE-RXN
   an acyl-CoA + a sphingoid base <=> CoA + a ceramide + H+  (CCO-CYTOSOL)
   Genes: PENSP9T00000001927

230. no name ENZRXN3O-1496
   an acyl-CoA + cholesterol <=> CoA + a cholesterol ester  (CCO-CYTOSOL)
   Genes: PENSP9T00000005781

231. no name ENZRXN3O-11282
   a 1-acyl-sn-glycero-3-phosphocholine + an acyl-CoA <=> CoA + a phosphatidylcholine  (CCO-CYTOSOL)
   Genes: PENSP9T00000005080

232. no name ENZRXN-1790
   a phosphatidylcholine + H2O => choline + a 1,2-diacyl-sn-glycerol 3-phosphate + H+  (CCO-CYTOSOL)
   Genes: PENSP9T00000001903

233. no name ENZRXN-25136
   ATP + choline => ADP + phosphocholine + H+  (CCO-CYTOSOL)
   Genes: PENSP9T00000010572 or PENSP9T00000011277

234. no name ENZRXN-8602
   CTP + phosphocholine + H+ => CDP-choline + diphosphate  (CCO-CYTOSOL)
   Genes: PENSP9T00000002239

235. no name RXN66-578
   CDP-choline + 1,2-dipalmitoylglycerol => 1,2-dipalmitoyl-phosphatidylcholine + CMP + H+  (CCO-CYTOSOL)
   Genes: PENSP9T00000001022

236. no name ENZRXN-22403
   1-16:0-2-lysophosphatidylcholine + palmitoyl-CoA <=> 1,2-dipalmitoyl-phosphatidylcholine + CoA  (CCO-CYTOSOL)
   Genes: PENSP9T00000005080

237. choline monooxygenase (NADP)
   choline + NADP+ <=> betaine aldehyde + NADPH + H+  (CCO-CYTOSOL)
   Genes: PENSP9T00000000808 or PENSP9T00000005065 or PENSP9T00000005746 or PENSP9T00000010539

238. no name ENZRXN-22776
   betaine aldehyde + NAD+ + H2O => glycine betaine + NADH + 2 H+  (CCO-CYTOSOL)
   Genes: PENSP9T00000002034

239. Betaine aldehyde oxidase
   betaine aldehyde + oxygen + H2O => glycine betaine + hydrogen peroxide + H+  (CCO-CYTOSOL)
   Genes: PENSP9T00000007969

240. no name ENZRXN-3385
   choline + oxygen + 2 H+ + 2 a reduced ferredoxin [iron-sulfur] cluster => betaine aldehyde hydrate + 2 an oxidized ferredoxin [iron-sulfur] cluster + H2O  (CCO-CYTOSOL)
   Genes: PENSP9T00000003022 or PENSP9T00000005065

241. choline oxidase
   choline + oxygen => betaine aldehyde + hydrogen peroxide  (CCO-CYTOSOL)
   Genes: PENSP9T00000007969

242. no name ENZRXN66-2437
   CTP + a 1,2-diacyl-sn-glycerol 3-phosphate + H+ => a CDP-diacylglycerol + diphosphate  (CCO-CYTOSOL)
   Genes: PENSP9T00000004600

243. CTP:phosphatidate cytidyltransferase
   a CDP-diacylglycerol + diphosphate <=> a 1,2-diacyl-sn-glycerol 3-phosphate + CTP  (CCO-CYTOSOL)
   Genes: PENSP9T00000004988 or PENSP9T00000012177

244. 1,2-diacyl-sn-glycerol 3-phosphate phosphohydrolase
   a 1,2-diacyl-sn-glycerol 3-phosphate + H2O => a 1,2-diacyl-sn-glycerol + phosphate  (CCO-CYTOSOL)
   Genes: PENSP9T00000011229

245. no name ENZRXN66-5324
   CDP-ethanolamine + a 1,2-diacyl-sn-glycerol => CMP + an L-1-phosphatidylethanolamine + H+  (CCO-CYTOSOL)
   Genes: PENSP9T00000001022 or PENSP9T00000006561

246. S-adenosyl-L-methionine:phosphatidylethanolamine N-methyltransferase
   an L-1-phosphatidylethanolamine + S-adenosyl-L-methionine => S-adenosyl-L-homocysteine + a phosphatidyl-N-methylethanolamine  (CCO-CYTOSOL)
   Genes: PENSP9T00000012158

247. S-adenosyl-L-methionine:phosphatidyl-N-methylethanolamine N-methyltransferase
   a phosphatidyl-N-methylethanolamine + S-adenosyl-L-methionine => S-adenosyl-L-homocysteine + a phosphatidyl-N-dimethylethanolamine  (CCO-CYTOSOL)
   Genes: PENSP9T00000010434

248. S-adenosyl-L-methionine:phosphatidyl-N-dimethylethanolamine N-methyltransferase
   a phosphatidyl-N-dimethylethanolamine + S-adenosyl-L-methionine => S-adenosyl-L-homocysteine + a phosphatidylcholine  (CCO-CYTOSOL)
   Genes: PENSP9T00000010434

249. lysophospholipase/phospholipase B
   a phosphatidylcholine => 2 a fatty acid + sn-glycero-3-phosphocholine  (CCO-CYTOSOL)
   Genes: PENSP9T00000007978 or PENSP9T00000011433

250. sn-glycero-3-phosphocholine glycerophosphohydrolase
   sn-glycero-3-phosphocholine + H2O => choline + sn-glycerol 3-phosphate  (CCO-CYTOSOL)
   Genes: PENSP9T00000005694

251. no name ENZRXN3O-4096
   sn-glycerol 3-phosphate + a long-chain acyl-CoA => a 1-acyl-sn-glycerol 3-phosphate + CoA  (CCO-CYTOSOL)

252. no name ENZRXN0-6620
   an acyl-[acyl-carrier protein] + a 1-acyl-sn-glycerol 3-phosphate => a holo-[acyl-carrier protein] + a 1,2-diacyl-sn-glycerol 3-phosphate  (CCO-CYTOSOL)
   Genes: PENSP9T00000006205

253. no name ENZRXN66-7444
   a 1,2-diacyl-sn-glycerol 3-phosphate + H2O => a 1,2-diacyl-sn-glycerol + phosphate  (CCO-CYTOSOL)
   Genes: PENSP9T00000011583

254. no name ENZRXN3O-11436
   CTP + a 1,2-diacyl-sn-glycerol => CDP + a 1,2-diacyl-sn-glycerol 3-phosphate + H+  (CCO-CYTOSOL)
   Genes: PENSP9T00000011536

255. 2apos-deoxycytidine diphosphate:oxidized-thioredoxin 2apos-oxidoreductase
   CDP + a reduced thioredoxin => dCDP + an oxidized thioredoxin + H2O  (CCO-CYTOSOL)
   Genes: PENSP9T00000011666

256. no name ENZRXN66-2242
   ATP + dCDP => ADP + dCTP  (CCO-CYTOSOL)
   Genes: PENSP9T00000002539

257. no name ENZRXN0-6213
   dCTP + H2O => dCMP + diphosphate + H+  (CCO-CYTOSOL)
   Genes: PENSP9T00000002600

258. no name ENZRXN-21269
   ATP + dCMP => ADP + dCDP  (CCO-CYTOSOL)
   Genes: PENSP9T00000001516

259. no name ENZRXN0-6430
   dCMP + H2O => 2'-deoxycytidine + phosphate  (CCO-CYTOSOL)
   Genes: PENSP9T00000003166 or PENSP9T00000005557

260. no name ENZRXN66-337
   2'-deoxycytidine + H+ + H2O => ammonium + 2'-deoxyuridine  (CCO-CYTOSOL)
   Genes: PENSP9T00000012274

261. no name ENZRXN3O-1203
   dCMP + H+ + H2O => ammonium + dUMP  (CCO-CYTOSOL)
   Genes: PENSP9T00000008315

262. no name ENZRXN0-7653
   dUMP + H2O => 2'-deoxyuridine + phosphate  (CCO-CYTOSOL)
   Genes: PENSP9T00000003166 or PENSP9T00000005557

263. no name ENZRXN-9564
   dUMP + a 5,10-methylene-tetrahydrofolate => a 7,8-dihydrofolate + dTMP  (CCO-CYTOSOL)
   Genes: PENSP9T00000001512

264. no name ENZRXNQT-6604
   ATP + dTMP => ADP + dTDP  (CCO-CYTOSOL)
   Genes: PENSP9T00000001257

265. no name ENZRXN3O-685
   ATP + dTDP => ADP + dTTP  (CCO-CYTOSOL)
   Genes: PENSP9T00000002539

266. no name ENZRXN0-6211
   dTTP + H2O <=> diphosphate + H+ + dTMP  (CCO-CYTOSOL)
   Genes: PENSP9T00000002600

267. no name THYMIDYLATE-5-PHOSPHATASE-RXN
   dTMP + H2O => phosphate + thymidine  (CCO-CYTOSOL)
   Genes: PENSP9T00000003166 or PENSP9T00000005557

268. no name THYM-PHOSPH-ENZRXN
   phosphate + thymidine <=> 2-deoxy-alpha-D-ribose 1-phosphate + thymine  (CCO-CYTOSOL)
   Genes: PENSP9T00000004128

269. no name ENZRXN66-19818
   2'-deoxyguanosine + phosphate <=> 2-deoxy-alpha-D-ribose 1-phosphate + guanine  (CCO-CYTOSOL)
   Genes: PENSP9T00000004128

270. no name RXN-14029
   phosphate + a purine 2'-deoxyribonucleoside <=> 2-deoxy-alpha-D-ribose 1-phosphate + a purine base  (CCO-CYTOSOL)
   Genes: PENSP9T00000004128

271. no name ENZRXN66-19816
   2'-deoxyinosine + phosphate <=> 2-deoxy-alpha-D-ribose 1-phosphate + hypoxanthine  (CCO-CYTOSOL)
   Genes: PENSP9T00000004128

272. no name PNP-ENZRXN
   phosphate + a purine ribonucleoside <=> a purine base + alpha-D-ribose-1-phosphate  (CCO-CYTOSOL)
   Genes: PENSP9T00000004128

273. no name ENZRXN66-19815
   alpha-D-ribose-1-phosphate <=> D-ribose 5-phosphate  (CCO-CYTOSOL)
   Genes: PENSP9T00000004277

274. no name ENZRXN-168
   D-sedoheptulose 7-phosphate + D-glyceraldehyde 3-phosphate <=> D-ribose 5-phosphate + D-xylulose 5-phosphate  (CCO-CYTOSOL)
   Genes: PENSP9T00000003900

275. no name ENZRXN66-5784
   ATP + D-ribose 5-phosphate <=> AMP + H+ + 5-phospho-alpha-D-ribose 1-diphosphate  (CCO-CYTOSOL)
   Genes: PENSP9T00000001359 or PENSP9T00000006360 or PENSP9T00000008374

276. no name XANPRIBOSYLTRAN-ENZRXN
   5-phospho-alpha-D-ribose 1-diphosphate + xanthine => diphosphate + XMP  (CCO-CYTOSOL)
   Genes: PENSP9T00000008172

277. no name ENZRXN66-18857
   H2O + XMP => phosphate + xanthosine  (CCO-CYTOSOL)
   Genes: PENSP9T00000003166 or PENSP9T00000005557

278. no name ENZRXN-1424
   phosphate + xanthosine => alpha-D-ribose-1-phosphate + xanthine  (CCO-CYTOSOL)
   Genes: PENSP9T00000004128

279. no name ENZRXN-17004
   oxygen + H2O + xanthine => hydrogen peroxide + urate  (CCO-CYTOSOL)
   Genes: PENSP9T00000005045

280. no name ENZRXN-17934
   NAD+ + H2O + xanthine <=> NADH + H+ + urate  (CCO-CYTOSOL)
   Genes: PENSP9T00000005045

281. no name ENZRXN-3328
   oxygen + urate + H2O => 5-hydroxyisourate + hydrogen peroxide  (CCO-CYTOSOL)
   Genes: PENSP9T00000002248

282. no name PRPPAMIDOTRANS-ENZRXN
   L-glutamine + 5-phospho-alpha-D-ribose 1-diphosphate + H2O => 5-phospho-beta-D-ribosylamine + L-glutamate + diphosphate  (CCO-CYTOSOL)
   Genes: PENSP9T00000004716

283. no name ENZRXN3O-1656
   5-phospho-beta-D-ribosylamine + ATP + glycine => N1-(5-phospho-beta-D-ribosyl)glycinamide + ADP + H+ + phosphate  (CCO-CYTOSOL)
   Genes: PENSP9T00000009447

284. 10-formyltetrahydrofolate:5apos-phosphoribosylglycinamide formyltransferase
   a 5,10-methenyltetrahydrofolate + N1-(5-phospho-beta-D-ribosyl)glycinamide + H2O => N2-formyl-N1-(5-phospho-beta-D-ribosyl)glycinamide + tetrahydropteroyl mono-L-glutamate  (CCO-CYTOSOL)
   Genes: PENSP9T00000000871

285. no name ENZRXN66-2185
   N2-formyl-N1-(5-phospho-beta-D-ribosyl)glycinamide + ATP + L-glutamine + H2O => 2-(formamido)-N1-(5-phospho-beta-D-ribosyl)acetamidine + ADP + L-glutamate + H+ + phosphate  (CCO-CYTOSOL)
   Genes: PENSP9T00000000193

286. no name AIRS-ENZRXN
   2-(formamido)-N1-(5-phospho-beta-D-ribosyl)acetamidine + ATP => 5-amino-1-(5-phospho-beta-D-ribosyl)imidazole + ADP + H+ + phosphate  (CCO-CYTOSOL)
   Genes: PENSP9T00000009447

287. no name ENZRXN66-155
   5-amino-1-(5-phospho-beta-D-ribosyl)imidazole + CO2 => 5-amino-1-(5-phospho-D-ribosyl)imidazole-4-carboxylate + 2 H+  (CCO-CYTOSOL)
   Genes: PENSP9T00000003543

288. no name ENZRXN-787
   ATP + L-aspartate + 5-amino-1-(5-phospho-D-ribosyl)imidazole-4-carboxylate => ADP + H+ + 5'-phosphoribosyl-4-(N-succinocarboxamide)-5-aminoimidazole + phosphate  (CCO-CYTOSOL)
   Genes: PENSP9T00000003142

289. no name ENZRXN-788
   5'-phosphoribosyl-4-(N-succinocarboxamide)-5-aminoimidazole => 5-amino-1-(5-phospho-D-ribosyl)imidazole-4-carboxamide + fumarate  (CCO-CYTOSOL)
   Genes: PENSP9T00000008579

290. 5-aminoimidazole-4-carboxamide ribonucleotide transformylase
   5-amino-1-(5-phospho-D-ribosyl)imidazole-4-carboxamide + an N10-formyl-tetrahydrofolate => 5-formamido-1-(5-phospho-D-ribosyl)-imidazole-4-carboxamide + a tetrahydrofolate  (CCO-CYTOSOL)
   Genes: PENSP9T00000008076

291. no name ENZRXN3O-1467
   5-formamido-1-(5-phospho-D-ribosyl)-imidazole-4-carboxamide => IMP + H2O  (CCO-CYTOSOL)
   Genes: PENSP9T00000008076

292. no name ADENYLOSUCCINATE-SYNTHASE-ENZRXN
   GTP + IMP + L-aspartate => adenylo-succinate + GDP + 2 H+ + phosphate  (CCO-CYTOSOL)
   Genes: PENSP9T00000007260

293. no name ENZRXN66-2548
   adenylo-succinate => AMP + fumarate  (CCO-CYTOSOL)
   Genes: PENSP9T00000008579

294. no name FUMARATE-REDUCTASE-NADH-RXN
   NAD+ + succinate <=> fumarate + NADH + H+  (CCO-CYTOSOL)
   Genes: PENSP9T00000009026

295. no name ENZRXN0-7315
   ITP + H2O <=> IMP + diphosphate + H+  (CCO-CYTOSOL)
   Genes: PENSP9T00000002600

296. 10-formyltetrahydrofolate:5apos-phosphoribosyl-5-amino-4-imidazolecarboxamide formyltransferase
   5-formamido-1-(5-phospho-D-ribosyl)-imidazole-4-carboxamide + tetrahydropteroyl mono-L-glutamate <=> 5-amino-1-(5-phospho-D-ribosyl)imidazole-4-carboxamide + an N10-formyl-tetrahydrofolate  (CCO-CYTOSOL)
   Genes: PENSP9T00000008076

297. 10-formyltetrahydrofolate amidohydrolase
   an N10-formyl-tetrahydrofolate + H2O => formate + tetrahydropteroyl mono-L-glutamate  (CCO-CYTOSOL)
   Genes: PENSP9T00000009941

298. no name ENZRXN-18100
   N-benzylformamide + H2O <=> benzylamine + formate  (CCO-CYTOSOL)
   Genes: PENSP9T00000000813 or PENSP9T00000007354

299. no name ENZRXN-17818
   2 formaldehyde + H2O <=> formate + methanol + H+  (CCO-CYTOSOL)
   Genes: PENSP9T00000005473

300. no name ENZRXN0-804
   formate + GTP + H+ => CO2 + dGTP + H2O  (CCO-CYTOSOL)

301. no name DGTPTRIPHYDRO-ENZRXN
   dGTP + H2O => 2'-deoxyguanosine + PPPi + H+  (CCO-CYTOSOL)
   Genes: PENSP9T00000009045

302. no name ENZRXN-21344
   ATP + 2'-deoxyguanosine => ADP + dGMP + H+  (CCO-CYTOSOL)

303. no name ENZRXN0-7734
   dGMP + H2O => 2'-deoxyguanosine + phosphate  (CCO-CYTOSOL)
   Genes: PENSP9T00000003166 or PENSP9T00000005557

304. no name ENZRXN-21352
   2'-deoxyguanosine + UTP <=> dGMP + H+ + UDP  (CCO-CYTOSOL)

305. no name ENZRXN66-4573
   ATP + dGMP => ADP + dGDP  (CCO-CYTOSOL)
   Genes: PENSP9T00000006368

306. no name ENZRXN3O-4119
   ATP + dGDP => ADP + dGTP  (CCO-CYTOSOL)
   Genes: PENSP9T00000002539

307. no name RXN0-385
   dGTP + H2O => dGMP + diphosphate + H+  (CCO-CYTOSOL)
   Genes: PENSP9T00000002600

308. DNA formation (mmol/g)
   0.7794 dAMP + 0.7523 dCMP + 0.7523 dGMP + 0.7794 dTMP => part of biomass  (CCO-CYTOSOL)

309. biomass formation
   0.04 part of biomass + 0.25 part of biomass + 0.0001 part of biomass + 0.01 part of biomass + 0.035 part of biomass + 0.45 part of biomass + 0.08 part of biomass + 104 H2O => biomass  (CCO-CYTOSOL)

310. no name ENZRXN-13984
   formate + NAD+ => CO2 + NADH  (CCO-CYTOSOL)
   Genes: PENSP9T00000007302

311. formate:NAD+ oxidoreductase
   formate + NAD+ => CO2 + NADH  (CCO-CYTOSOL)
   Genes: PENSP9T00000007302

312. no name ENZRXN0-783
   CTP + formate + H+ => CO2 + dCTP + H2O  (CCO-CYTOSOL)

313. no name ENZRXN0-805
   ATP + formate + H+ => CO2 + dATP + H2O  (CCO-CYTOSOL)

314. guanylate kinase
   dADP + GDP <=> dATP + GMP  (CCO-CYTOSOL)
   Genes: PENSP9T00000006368

315. ATP diphosphate-lyase (cyclizing; 3apos,5apos-cyclic-AMP-forming)
   dATP => diphosphate + 3apos,5apos-cyclic dAMP  (CCO-CYTOSOL)
   Genes: PENSP9T00000005980

316. 35-cyclic nucleotide phosphodiesterase
   H2O + 3apos,5apos-cyclic dAMP => dAMP  (CCO-CYTOSOL)
   Genes: PENSP9T00000007277

317. no name ENZRXN0-7737
   dAMP + H2O => 2'-deoxyadenosine + phosphate  (CCO-CYTOSOL)
   Genes: PENSP9T00000003166 or PENSP9T00000005557

318. no name ENZRXN-21345
   ATP + 2'-deoxyadenosine => ADP + dAMP + H+  (CCO-CYTOSOL)

319. no name ENZRXN0-442
   dATP + H2O <=> dAMP + diphosphate + H+  (CCO-CYTOSOL)
   Genes: PENSP9T00000002600

320. no name ENZRXN-21475
   ATP + dAMP => ADP + dADP  (CCO-CYTOSOL)
   Genes: PENSP9T00000006005

321. no name ENZRXNQT-7446
   ATP + dADP => ADP + dATP  (CCO-CYTOSOL)
   Genes: PENSP9T00000002539

322. no name ENZRXN-21353
   2'-deoxyadenosine + UTP <=> dAMP + H+ + UDP  (CCO-CYTOSOL)

323. no name ADDALT-ENZRXN
   2'-deoxyadenosine + H+ + H2O => ammonium + 2'-deoxyinosine  (CCO-CYTOSOL)
   Genes: PENSP9T00000010864

324. no name DEOXYADENPHOSPHOR-ENZRXN
   2'-deoxyadenosine + phosphate => adenine + 2-deoxy-alpha-D-ribose 1-phosphate  (CCO-CYTOSOL)
   Genes: PENSP9T00000004128

325. no name RXN-14304
   5'-deoxyadenosine + phosphate <=> adenine + 5-deoxy-alpha-ribose 1-phosphate  (CCO-CYTOSOL)
   Genes: PENSP9T00000009011

326. no name ENZRXN3O-1487
   adenine + 5-phospho-alpha-D-ribose 1-diphosphate => AMP + diphosphate  (CCO-CYTOSOL)
   Genes: PENSP9T00000000072

327. no name ENZRXN-17019
   GMP + H2O => guanosine + phosphate  (CCO-CYTOSOL)
   Genes: PENSP9T00000003166 or PENSP9T00000005557

328. no name ENZRXN-12187
   ATP + guanosine => ADP + GMP + H+  (CCO-CYTOSOL)
   Genes: PENSP9T00000007383

329. no name ENZRXN3O-103
   ATP + GMP => ADP + GDP  (CCO-CYTOSOL)
   Genes: PENSP9T00000000043 or PENSP9T00000006368

330. no name ENZRXN-21414
   GDP + H2O <=> GMP + H+ + phosphate  (CCO-CYTOSOL)
   Genes: PENSP9T00000011260

331. RNA formation (mmol/g)
   0.7096 AMP + 7.44 ATP + 0.8116 CMP + 0.7492 GMP + 0.6761 UMP => part of biomass  (CCO-CYTOSOL)

332. no name ENZRXN-15806
   guanosine + phosphate => guanine + alpha-D-ribose-1-phosphate  (CCO-CYTOSOL)
   Genes: PENSP9T00000004128

333. no name QUEUOSINE-TRNA-RIBOSYLTRANSFERASE-RXN
   a guanine34 in tRNA + queuine <=> guanine + a queuosine34 in tRNA  (CCO-CYTOSOL)
   Genes: PENSP9T00000003090

334. no name ENZRXN-13971
   guanine + H+ + H2O => ammonium + xanthine  (CCO-CYTOSOL)
   Genes: PENSP9T00000005735 or PENSP9T00000009253 or PENSP9T00000011991

335. no name ENZRXN-17849
   guanine + 5-phospho-alpha-D-ribose 1-diphosphate => GMP + diphosphate  (CCO-CYTOSOL)
   Genes: PENSP9T00000008172

336. no name ENZRXN-18663
   oxalate + H+ <=> CO2 + formate  (CCO-CYTOSOL)
   Genes: PENSP9T00000005495

337. no name ENZRXN-8882
   ATP + formate + a tetrahydrofolate => ADP + an N10-formyl-tetrahydrofolate + phosphate  (CCO-CYTOSOL)
   Genes: PENSP9T00000002067

338. 10-formyltetrahydrofolate amidohydrolase
   an N10-formyl-tetrahydrofolate + H2O => formate + H+ + a tetrahydrofolate  (CCO-CYTOSOL)
   Genes: PENSP9T00000009941

339. no name ENZRXN3O-1420
   L-serine + a tetrahydrofolate <=> glycine + a 5,10-methylene-tetrahydrofolate + H2O  (CCO-CYTOSOL)
   Genes: PENSP9T00000004680 or PENSP9T00000008670

340. no name ENZRXN66-1399
   glycine + a [glycine-cleavage complex H protein] N6-lipoyl-L-lysine + H+ <=> a [glycine-cleavage complex H protein] N6-aminomethyldihydrolipoyl-L-lysine + CO2  (CCO-CYTOSOL)
   Genes: PENSP9T00000001965

341. no name ENZRXN-10142
   ATP + glycine + gamma-L-glutamyl-L-cysteine => ADP + glutathione + H+ + phosphate  (CCO-CYTOSOL)
   Genes: PENSP9T00000005000

342. no name ENZRXN0-7604
   GS-methylhydroquinone + glutathione => methyl-p-hydroquinone + glutathione disulfide  (CCO-CYTOSOL)
   Genes: PENSP9T00000002502

343. no name GLUTATHIONE-REDUCT-NADPH-ENZRXN
   NADPH + glutathione disulfide + H+ => 2 glutathione + NADP+  (CCO-CYTOSOL)
   Genes: PENSP9T00000005025

344. no name ENZRXN-17186
   2 glutathione + L-dehydro-ascorbate => L-ascorbate + glutathione disulfide + H+  (CCO-CYTOSOL)
   Genes: PENSP9T00000002502

345. no name ENZRXN-23137
   glutathione + H2O => L-cysteinyl-glycine + L-glutamate  (CCO-CYTOSOL)
   Genes: PENSP9T00000006763 and PENSP9T00000011949

346. no name ENZRXN0-7631
   L-cysteinyl-glycine + H2O => L-cysteine + glycine  (CCO-CYTOSOL)
   Genes: PENSP9T00000009791

347. sulfhydryl oxidase (Sox)
   2 L-cysteine + oxygen => L-cystine + hydrogen peroxide  (CCO-CYTOSOL)
   Genes: PENSP9T00000001569

348. no name ENZRXN-25238
   L-cystine + H2O => ammonium + pyruvate + thiocysteine  (CCO-CYTOSOL)
   Genes: PENSP9T00000004638

349. no name ENZRXN-18752
   2-dehydro-3-deoxy-L-rhamnonate <=> (S)-lactaldehyde + pyruvate  (CCO-CYTOSOL)
   Genes: PENSP9T00000000075 or PENSP9T00000004797 or PENSP9T00000007219

350. no name ENZRXN-13767
   (S)-lactaldehyde + NAD+ + H2O => (S)-lactate + NADH + 2 H+  (CCO-CYTOSOL)
   Genes: PENSP9T00000001292 or PENSP9T00000004753 or PENSP9T00000005087 or PENSP9T00000006390 or PENSP9T00000008111 or PENSP9T00000009131 or PENSP9T00000009784 or PENSP9T00000010123

351. no name LACTATE-2-MONOOXYGENASE-RXN
   (S)-lactate + oxygen => acetate + CO2 + H2O  (CCO-CYTOSOL)
   Genes: PENSP9T00000006278 or PENSP9T00000009310

352. no name ENZRXN-19354
   phosphonoacetate + H2O <=> acetate + H+ + phosphate  (CCO-CYTOSOL)
   Genes: PENSP9T00000008117

353. no name _3.1.1.69-RXN
   a 6-(N-acetyl-D-glucosaminyl)-1-phosphatidyl-1D-myo-inositol + H2O <=> acetate + 6-(alpha-D-glucosaminyl)-1-phosphatidyl-1D-myo-inositol  (CCO-CYTOSOL)
   Genes: PENSP9T00000006805

354. no name ENZRXN-19441
   N-acetyl-D-glucosamine + H2O <=> acetate + D-glucosamine  (CCO-CYTOSOL)
   Genes: PENSP9T00000009976

355. no name ENZRXN-24729
   ethyl acetate + H2O <=> acetate + ethanol + H+  (CCO-CYTOSOL)
   Genes: PENSP9T00000008267 or PENSP9T00000008752

356. no name CITLY-ENZRXN
   citrate <=> acetate + oxaloacetate  (CCO-CYTOSOL)

357. no name _3.5.1.98-RXN
   a [histone]-N6-acetyl-L-lysine + H2O <=> acetate + a [histone]-L-lysine  (CCO-CYTOSOL)
   Genes: PENSP9T00000001718 or PENSP9T00000012271

358. no name ENZRXN-481
   acetate + ATP <=> acetyl phosphate + ADP  (CCO-CYTOSOL)
   Genes: PENSP9T00000010063

359. acetate:CoA ligase (AMP-forming)
   acetate + ATP + CoA => acetyl-CoA + AMP + diphosphate  (CCO-CYTOSOL)
   Genes: PENSP9T00000012071

360. acetyl-CoA:D-glucosamine-6-phosphate N-acetyltransferase
   acetyl-CoA + alpha-D-glucosamine 6-phosphate <=> CoA + N-acetyl-D-mannosamine 6-phosphate  (CCO-CYTOSOL)
   Genes: PENSP9T00000002795

361. N-acetyl-D-glucosamine-6-phosphate amidohydrolase
   N-acetyl-D-mannosamine 6-phosphate + H2O => acetate + alpha-D-glucosamine 6-phosphate  (CCO-CYTOSOL)
   Genes: PENSP9T00000009196

362. no name GLUCOSAMINE-6-P-DEAMIN-ENZRXN
   alpha-D-glucosamine 6-phosphate + H2O <=> ammonium + beta-D-fructofuranose 6-phosphate  (CCO-CYTOSOL)
   Genes: PENSP9T00000002731

363. no name ENZRXN-2942
   D-mannitol 1-phosphate + NAD+ <=> beta-D-fructofuranose 6-phosphate + NADH + H+  (CCO-CYTOSOL)
   Genes: PENSP9T00000002169

364. D-glucose-6-phosphate aldose-ketose-isomerase
   D-glucopyranose 6-phosphate <=> beta-D-fructofuranose 6-phosphate  (CCO-CYTOSOL)
   Genes: PENSP9T00000006565

365. alpha-D-glucose 6-phosphate ketol-isomerase
   alpha-D-glucose 6-phosphate <=> beta-D-fructofuranose 6-phosphate  (CCO-CYTOSOL)
   Genes: PENSP9T00000006565

366. no name ENZRXN-167
   D-erythrose 4-phosphate + D-xylulose 5-phosphate <=> beta-D-fructofuranose 6-phosphate + D-glyceraldehyde 3-phosphate  (CCO-CYTOSOL)
   Genes: PENSP9T00000003900

367. no name ENZRXN66-768
   ATP + beta-D-fructofuranose 6-phosphate => ADP + beta-D-fructose 2,6-bisphosphate + H+  (CCO-CYTOSOL)
   Genes: PENSP9T00000005079

368. no name ENZRXN66-178
   beta-D-fructose 2,6-bisphosphate + H2O => beta-D-fructofuranose 6-phosphate + phosphate  (CCO-CYTOSOL)
   Genes: PENSP9T00000001136

369. glucosamine-fructose-6-phosphate aminotransferase
   beta-D-fructofuranose 6-phosphate + L-glutamine => alpha-D-glucosamine 6-phosphate + L-glutamate  (CCO-CYTOSOL)
   Genes: PENSP9T00000004409 or PENSP9T00000004745

370. folylpolyglutamate synthetase
   ATP + L-glutamate + tetrahydropteroyl mono-L-glutamate => ADP + phosphate + a tetrahydrofolate  (CCO-CYTOSOL)
   Genes: PENSP9T00000006784

371. cofactor pool
   biotin [CCO-CYTOSOL] + CoA [CCO-CYTOSOL] + CPD-13734_CCO-MIT-LUM no name [CCO-MIT-LUM] + FAD [CCO-MIT-LUM] + Folates [CCO-MIT-LUM] + NADH [CCO-CYTOSOL] + NADPH [CCO-CYTOSOL] + siroheme [CCO-CYTOSOL] + a tetrahydrofolate [CCO-CYTOSOL] + thiamine diphosphate [CCO-CYTOSOL] + UBIQUINOL-30_CCO-CYTOSOL [CCO-CYTOSOL] => part of biomass [CCO-CYTOSOL]

372. no name GLUTAMATE-1-KINASE-RXN
   ATP + L-glutamate <=> ADP + alpha-L-glutamyl phosphate  (CCO-CYTOSOL)
   Genes: PENSP9T00000005622

373. gamma-glutamyl phosphate reductase
   alpha-L-glutamyl phosphate + NADPH => L-glutamate-5-semialdehyde + NADP+ + phosphate  (CCO-CYTOSOL)
   Genes: PENSP9T00000009530

374. no name ENZRXN-1381
   a 2-oxo carboxylate + L-ornithine <=> a standard alpha amino acid + L-glutamate-5-semialdehyde  (CCO-CYTOSOL)
   Genes: PENSP9T00000002308

375. no name PYRROLINECARBDEHYDROG-ENZRXN
   L-glutamate-5-semialdehyde + NAD+ + H2O => L-glutamate + NADH + 2 H+  (CCO-CYTOSOL)
   Genes: PENSP9T00000005724

376. no name ENZRXN3O-368
   (S)-2-amino-6-oxohexanoate + L-glutamate + NADPH + H+ => NADP+ + L-saccharopine + H2O  (CCO-CYTOSOL)
   Genes: PENSP9T00000008477

377. no name ENZRXN-18494
   oxygen + L-saccharopine + H2O => (S)-2-amino-6-oxohexanoate + L-glutamate + hydrogen peroxide  (CCO-CYTOSOL)
   Genes: PENSP9T00000001882 or PENSP9T00000001969 or PENSP9T00000009252 or PENSP9T00000010398 or PENSP9T00000012426

378. L-2-aminoadipate-6-semialdehyde:NADP+ 6-oxidoreductase
   (S)-2-amino-6-oxohexanoate + NADP+ + H2O => L-2-aminoadipate + NADPH  (CCO-CYTOSOL)
   Genes: PENSP9T00000000041

379. no name ENZRXN3O-943
   ATP + L-2-aminoadipate + NADPH + H+ => (S)-2-amino-6-oxohexanoate + AMP + NADP+ + diphosphate  (CCO-CYTOSOL)

380. no name ENZRXN66-6201
   (S)-2-amino-6-oxohexanoate + NAD(P)+ + H2O => L-2-aminoadipate + NAD(P)H + 2 H+  (CCO-CYTOSOL)
   Genes: PENSP9T00000000041

381. no name ENZRXN-24228
   phenylacetyl-CoA + isopenicillin N + H2O <=> CoA + L-2-aminoadipate + penicillin G + H+  (CCO-CYTOSOL)
   Genes: PENSP9T00000000525

382. amino acid pool (mmol/g)
   0.20897 L-arginine + 0.27327 L-asparagine + 0.04822 L-2-aminoadipate + 0.04019 L-cysteine + 1.3342 L-glutamine + 2.0415 L-glutamate + 0.25719 glycine + 0.22504 L-histidine + 0.10448 L-isoleucine + 0.1286 L-leucine + 0.17682 L-lysine + 1.0449 L-alanine + 0.46616 L-aspartate + 0.04019 L-methionine + 0.04019 L-phenylalanine + 0.41392 L-proline + 0.37775 L-serine + 0.24916 L-threonine + 0.01607 L-tryptophan + 0.04822 L-tyrosine + 0.1286 L-valine => part of biomass  (CCO-CYTOSOL)

383. no name ENZRXN-14190
   4-methyl-5-nitrocatechol + NAD(P)H + oxygen => 2-hydroxy-5-methylquinone + NAD(P)+ + nitrite + H+ + H2O  (CCO-CYTOSOL)
   Genes: PENSP9T00000008856

384. no name ENZRXN-19304
   a 5,6-dihydrouracil20 in tRNA + NAD(P)+ <=> NAD(P)H + H+ + a uracil20 in tRNA  (CCO-CYTOSOL)
   Genes: PENSP9T00000010370

385. no name ENZRXN-15579
   anthraniloyl-CoA + 2 NAD(P)H + oxygen + 2 H+ => 2-amino-5-oxocyclohex-1-enecarboxyl-CoA + 2 NAD(P)+ + H2O  (CCO-CYTOSOL)
   Genes: PENSP9T00000002322 or PENSP9T00000002841 or PENSP9T00000003135 or PENSP9T00000003340 or PENSP9T00000007858 or PENSP9T00000010255 or PENSP9T00000010851

386. no name ENZRXN-24097
   dimeric 9-hydroxyrubrofusarin-fuscofusarin + NAD(P)+ => aurofusarin + NAD(P)H + H+  (CCO-CYTOSOL)
   Genes: PENSP9T00000011611

387. no name ENZRXN-24093
   dimeric rubrofusarin + NAD(P)H + oxygen + H+ => dimeric rubrofusarin-9-hydroxyrubrofusarin + NAD(P)+ + H2O  (CCO-CYTOSOL)
   Genes: PENSP9T00000002129

388. no name ENZRXN-24096
   dimeric rubrofusarin-9-hydroxyrubrofusarin + NAD(P)+ => fuscofusarin + NAD(P)H + H+  (CCO-CYTOSOL)
   Genes: PENSP9T00000011611

389. no name ENZRXN-24094
   fuscofusarin + NAD(P)H + oxygen + H+ => dimeric 9-hydroxyrubrofusarin-fuscofusarin + NAD(P)+ + H2O  (CCO-CYTOSOL)
   Genes: PENSP9T00000002129

390. no name ENZRXN-21880
   3-methylbutanol + NAD(P)+ <=> 3-methylbutanal + NAD(P)H + H+  (CCO-CYTOSOL)
   Genes: PENSP9T00000001035 or PENSP9T00000001908 or PENSP9T00000008836

391. no name ENZRXN-12303
   3-methylbutanol + NAD+ <=> 3-methylbutanal + NADH + H+  (CCO-CYTOSOL)
   Genes: PENSP9T00000008666

392. no name ENZRXN-22462
   nitroglycerin + NAD(P)H => 1,2-dinitroglycerol + NAD(P)+ + nitrite  (CCO-CYTOSOL)
   Genes: PENSP9T00000006773

393. no name ENZRXN-19302
   a 5,6-dihydrouracil17 in tRNA + NAD(P)+ <=> NAD(P)H + H+ + a uracil17 in tRNA  (CCO-CYTOSOL)
   Genes: PENSP9T00000007861

394. no name _4-AMINOBENZOATE-1-MONOOXYGENASE-RXN
   NAD(P)H + oxygen + 2 H+ + 4-aminobenzoate => CO2 + 4-aminophenol + NAD(P)+ + H2O  (CCO-CYTOSOL)
   Genes: PENSP9T00000000052 or PENSP9T00000002088

395. no name ENZRXN-24095
   dimeric 9-hydroxyrubrofusarin + 2 NAD(P)+ => aurofusarin + 2 NAD(P)H + 2 H+  (CCO-CYTOSOL)
   Genes: PENSP9T00000011611

396. no name ENZRXN-24090
   2 rubrofusarin + NAD(P)H + oxygen + H+ => dimeric rubrofusarin + NAD(P)+ + 2 H2O  (CCO-CYTOSOL)
   Genes: PENSP9T00000006426

397. no name ENZRXN-4202
   NAD(P)+ + S-(hydroxymethyl)glutathione => S-formylglutathione + NAD(P)H + H+  (CCO-CYTOSOL)
   Genes: PENSP9T00000008570

398. no name RXN0-276
   NAD+ + S-(hydroxymethyl)glutathione <=> S-formylglutathione + NADH + H+  (CCO-CYTOSOL)
   Genes: PENSP9T00000008570

399. no name ENZRXN-4221
   S-formylglutathione + H2O => formate + glutathione + H+  (CCO-CYTOSOL)
   Genes: PENSP9T00000011102

400. 3-benzyl-3,6-dihydroxy-6-(hydroxymethyl)-diketopiperazine glutathione S-transferase
   3-benzyl-3,6-dihydroxy-6-(hydroxymethyl)-diketopiperazine + 2 glutathione => 3-benzyl-3,6 -bis(glutathione)- 6-(hydroxymethyl)-diketopiperazine + 2 H2O  (CCO-CYTOSOL)
   Genes: PENSP9T00000005209 or PENSP9T00000011548

401. no name ENZRXN-13738
   glutathione + methylglyoxal => (R)-S-lactoylglutathione  (CCO-CYTOSOL)
   Genes: PENSP9T00000005811

402. no name ENZRXN0-7926
   (R)-S-lactoylglutathione + H2O => (R)-lactate + glutathione + H+  (CCO-CYTOSOL)
   Genes: PENSP9T00000008036

403. no name GLYOXIII-ENZRXN
   (R)-lactate + H+ <=> methylglyoxal + H2O  (CCO-CYTOSOL)
   Genes: PENSP9T00000010194

404. no name RXN-17510
   methylglyoxal + oxygen + H2O => hydrogen peroxide + H+ + pyruvate  (CCO-CYTOSOL)

405. dihydrodipicolinic acid synthase
   L-aspartate-semialdehyde + pyruvate => (2S,4S)-4-hydroxy-2,3,4,5-tetrahydrodipicolinate + H+ + H2O  (CCO-CYTOSOL)
   Genes: PENSP9T00000007670

406. no name ENZRXN-19893
   CoA + NADP+ + pyruvate => acetyl-CoA + CO2 + NADPH  (CCO-CYTOSOL)
   Genes: PENSP9T00000008027

407. no name ENZRXN-23346
   acetyl-CoA + 3 malonyl-CoA + 2 S-adenosyl-L-methionine => 2 S-adenosyl-L-homocysteine + 3 CO2 + 4 CoA + 3,5-dimethylorsellinate  (CCO-CYTOSOL)
   Genes: PENSP9T00000005713 or PENSP9T00000007355

408. no name ENZRXN-23993
   acetyl-CoA + 3 malonyl-CoA + NADPH + 3 H+ + S-adenosyl-L-methionine => S-adenosyl-L-homocysteine + 3 CO2 + 4 CoA + 3-methylorcinaldehyde + NADP+ + H2O  (CCO-CYTOSOL)
   Genes: PENSP9T00000003413

409. no name ENZRXN-23994
   3-methylorcinaldehyde + NAD(P)H + oxygen + H+ => (2R,6Z)-2-hydroxy-6-(hydroxymethylidene)-2,5-dimethylcyclohex-4-ene-1,3-dione + NAD(P)+ + H2O  (CCO-CYTOSOL)
   Genes: PENSP9T00000009110

410. no name ENZRXN-23995
   2-oxoglutarate + (2R,6Z)-2-hydroxy-6-(hydroxymethylidene)-2,5-dimethylcyclohex-4-ene-1,3-dione + oxygen => CO2 + stipitaldehyde + succinate + H2O  (CCO-CYTOSOL)
   Genes: PENSP9T00000001368 or PENSP9T00000009404

411. no name ENZRXN-23996
   stipitaldehyde + NADPH + oxygen + H+ => 1,6,8-trihydroxy-1H,3H-cyclohepta[c]furan-5-one + NADP+ + H2O  (CCO-CYTOSOL)
   Genes: PENSP9T00000011328

412. no name RXN-16829
   1,6,8-trihydroxy-1H,3H-cyclohepta[c]furan-5-one + NADPH + oxygen => stipitalide + NADP+ + 2 H2O  (CCO-CYTOSOL)
   Genes: unknown gene

413. no name RXN-16830
   stipitalide + NADPH + oxygen + H+ => stipitaldehydate + NADP+ + H2O  (CCO-CYTOSOL)
   Genes: unknown gene

414. no name RXN-16831
   stipitaldehydate + NADPH + oxygen + H+ => stipitatonate + NADP+ + 2 H2O  (CCO-CYTOSOL)
   Genes: unknown gene

415. no name ENZRXN-23997
   stipitatonate + H2O => CO2 + H+ + stipitatate  (CCO-CYTOSOL)
   Genes: unknown gene

416. no name _3-OXOACID-COA-TRANSFERASE-RXN
   a 3-oxo acid + succinyl-CoA <=> a 3-oxoacyl-CoA + succinate  (CCO-CYTOSOL)
   Genes: PENSP9T00000002885 or PENSP9T00000009114

417. no name ENZRXN-14911
   hydrogen sulfide + O-succinyl-L-homoserine <=> L-homocysteine + H+ + succinate  (CCO-CYTOSOL)
   Genes: PENSP9T00000011149

418. 5-methyltetrahydrofolate:L-homocysteine S-methyltransferase
   an N5-methyl-tetrahydrofolate + L-homocysteine => L-methionine + tetrahydropteroyl mono-L-glutamate  (CCO-CYTOSOL)
   Genes: PENSP9T00000010615

419. no name ENZRXN-13654
   L-methionine => (2Z)-2-aminobut-2-enoate + methanethiol + H+  (CCO-CYTOSOL)
   Genes: PENSP9T00000010057

420. no name ENZRXN-21248
   O-acetyl-L-homoserine + methanethiol => acetate + L-methionine + H+  (CCO-CYTOSOL)
   Genes: PENSP9T00000008088

421. no name METG-ENZRXN
   ATP + elongator tRNAmet + L-methionine => AMP + an L-methionyl-[elongator tRNAmet] + diphosphate  (CCO-CYTOSOL)
   Genes: PENSP9T00000006856

422. no name _2.1.1.3-RXN
   dimethylsulfonioacetate + L-homocysteine <=> L-methionine + H+ + S-methylthioglycolate  (CCO-CYTOSOL)
   Genes: PENSP9T00000009359 or PENSP9T00000010079

423. no name ENZRXN0-6403
   L-methionine + an oxidized thioredoxin + H2O <=> L-methionine-(R)-S-oxide + a reduced thioredoxin  (CCO-CYTOSOL)
   Genes: PENSP9T00000000459

424. 2apos-deoxyuridine 5apos-diphosphate:oxidized-thioredoxin 2apos-oxidoreductase
   a reduced thioredoxin + UDP => dUDP + an oxidized thioredoxin + H2O  (CCO-CYTOSOL)
   Genes: PENSP9T00000011666

425. no name ENZRXN66-2246
   ATP + dUDP => ADP + dUTP  (CCO-CYTOSOL)
   Genes: PENSP9T00000002539

426. no name ENZRXNQT-5555
   dUTP + H2O => dUMP + diphosphate + H+  (CCO-CYTOSOL)
   Genes: PENSP9T00000008188

427. 5,10-methylenetetrahydrofolate:dUMP C-methyltransferase
   dUMP + a 5,10-methylene-tetrahydrofolate => 7,8-dihydrofolate monoglutamate + dTMP  (CCO-CYTOSOL)
   Genes: PENSP9T00000001512